L-leucine biosynthesis in Phormidium tenue NIES-30

Class: Amino-acid biosynthesis. Proteins placed by automatic annotation (unreviewed entries).

Sub-pathway: L-leucine from 3-methyl-2-oxobutanoate
Step 1 of 4: 2-isopropylmalate synthase (EC 2.3.3.13). Genes: leuA (NIES30_18225, A0A1U7J1Q0), leuA (NIES30_10760, A0A1U7J6N4)
  3-methyl-2-oxobutanoate + acetyl-CoA + H2O = (2S)-2-isopropylmalate + CoA + H(+) [RHEA:21524]
Step 2 of 4: 3-isopropylmalate dehydratase (EC 4.2.1.33). Genes: leuC (NIES30_07510, A0A1U7J7H1)
  (2R,3S)-3-isopropylmalate = (2S)-2-isopropylmalate [RHEA:32287]
Step 3 of 4: 3-isopropylmalate dehydrogenase (EC 1.1.1.85). Genes: leuB (NIES30_12560, A0A1U7J569)
  (2R,3S)-3-isopropylmalate + NAD(+) = 4-methyl-2-oxopentanoate + CO2 + NADH [RHEA:32271]
Step 4 of 4: branched-chain-amino-acid transaminase (EC 2.6.1.42). Genes: ilvE (NIES30_06365, A0A1U7J889)
  L-leucine + 2-oxoglutarate = 4-methyl-2-oxopentanoate + L-glutamate [RHEA:18321]
  L-valine + 2-oxoglutarate = 3-methyl-2-oxobutanoate + L-glutamate [RHEA:24813]
  L-isoleucine + 2-oxoglutarate = (S)-3-methyl-2-oxopentanoate + L-glutamate [RHEA:24801]
